Coenzyme F0 biosynthesis in Amycolatopsis suaedae

Class: Cofactor biosynthesis. Proteins placed by automatic annotation (unreviewed entries).

Member: 5-amino-6-(D-ribitylamino)uracil--L-tyrosine 4-hydroxyphenyl transferase (EC 2.5.1.147); 7,8-didemethyl-8-hydroxy-5-deazariboflavin synthase (EC 4.3.1.32). Genes: EWH70_18000 (A0A4Q7J6Q8)
  5-amino-6-(D-ribitylamino)uracil + L-tyrosine + S-adenosyl-L-methionine = 5-amino-5-(4-hydroxybenzyl)-6-(D-ribitylimino)-5,6-dihydrouracil + 2-iminoacetate + 5'-deoxyadenosine + L-methionine + H(+) [RHEA:55200]
  5-amino-5-(4-hydroxybenzyl)-6-(D-ribitylimino)-5,6-dihydrouracil + S-adenosyl-L-methionine = 7,8-didemethyl-8-hydroxy-5-deazariboflavin + 5'-deoxyadenosine + L-methionine + NH4(+) + H(+) [RHEA:55204]
